Organism: Cenchrus purpureus
Source: MapMan bin assignment (PLAZA 5.0)

Component BRCA2 (2):
GWHGAORA033737, GWHGAORA041212

Component BRCC36 (3):
GWHGAORA003747, GWHGAORA003730, GWHGAORA038687

Component BRCC45 (3):
GWHGAORA016559, GWHGAORA028826, GWHGAORA057725

Component RAD51 (6):
GWHGAORA060824, GWHGAORA001336, GWHGAORA035278, GWHGAORA001352, GWHGAORA025375, GWHGAORA013694

Component NBA1 (2):
GWHGAORA017334, GWHGAORA053608

MapMan bin: DNA damage response > homologous recombination repair (HR) > BRCC DNA-damage response complex
Identifier: 14.3.2
Parent bin: DNA damage response > homologous recombination repair (HR)
Child terms with annotated genes: DNA damage response > homologous recombination repair (HR) > BRCC DNA-damage response complex > component BRCA2 (2); DNA damage response > homologous recombination repair (HR) > BRCC DNA-damage response complex > component BRCC36 (3); DNA damage response > homologous recombination repair (HR) > BRCC DNA-damage response complex > component BRCC45 (3); DNA damage response > homologous recombination repair (HR) > BRCC DNA-damage response complex > component RAD51 (6); DNA damage response > homologous recombination repair (HR) > BRCC DNA-damage response complex > component NBA1 (2)
